Fatty acid synthesis in Bacteroides fragilis ERR2230126
Subsystem of AGORA2 Bacteroides fragilis ERR2230126, a genome-scale metabolic model of Bacteroides fragilis ERR2230126, version 2.01. It holds 110 reactions and 11 genes.

1. 10-methyl-trans-undec-2-enoyl-ACPNAD+ oxidoreductase (A-specific), EC 1.3.1.9
   10-methyl-trans-undec-2-enoyl-ACP + proton + Nicotinamide adenine dinucleotide - reduced → 10-methyl-undecanoyl-ACP + Nicotinamide adenine dinucleotide  (cytosol)
   Genes: ERR2230126.contigs.RAST.CDS.4134

2. 10-methyl-undecanoyl-ACPmalonyl-[acyl-carrier-protein] C-acyltransferase (decarboxylating), EC 2.3.1.41
   10-methyl-undecanoyl-ACP + proton + Malonyl-[acyl-carrier protein] → 12-methyl-3-oxo-tridecanoyl-ACP + acyl carrier protein + Carbon dioxide  (cytosol)
   Genes: ERR2230126.contigs.RAST.CDS.3072 and (ERR2230126.contigs.RAST.CDS.588 or ERR2230126.contigs.RAST.CDS.1857)

3. 12-methyl-3-oxo-tridecanoyl-ACPNADP+ oxidoreductase, EC 1.1.1.100
   12-methyl-3-oxo-tridecanoyl-ACP + proton + Nicotinamide adenine dinucleotide phosphate - reduced ⇌ 12-methyl-3-hydroxy-tridecanoyl-ACP + Nicotinamide adenine dinucleotide phosphate  (cytosol)
   Genes: ERR2230126.contigs.RAST.CDS.2363 or ERR2230126.contigs.RAST.CDS.400

4. Fatty-acyl-ACP synthase (n-C14:0ACP), reversed
   acyl carrier protein + Carbon dioxide + Water + Myristoyl-ACP (n-C14:0ACP) + 2 Nicotinamide adenine dinucleotide phosphate → Dodecanoyl-ACP (n-C12:0ACP) + 3 proton + Malonyl-[acyl-carrier protein] + 2 Nicotinamide adenine dinucleotide phosphate - reduced  (cytosol)

5. 3-oxoacyl-[acyl-carrier-protein] synthase (n-C14:0), EC 2.3.1.41
   Dodecanoyl-ACP (n-C12:0ACP) + proton + Malonyl-[acyl-carrier protein] → 3-Oxotetradecanoyl-[acyl-carrier protein] + acyl carrier protein + Carbon dioxide  (cytosol)
   Genes: ERR2230126.contigs.RAST.CDS.3072 and (ERR2230126.contigs.RAST.CDS.1857 or ERR2230126.contigs.RAST.CDS.588)

6. 3-oxoacyl-[acyl-carrier-protein] reductase (n-C14:0), EC 1.1.1.100
   3-Oxotetradecanoyl-[acyl-carrier protein] + proton + Nicotinamide adenine dinucleotide phosphate - reduced ⇌ (R)-3-Hydroxytetradecanoyl-[acyl-carrier protein] + Nicotinamide adenine dinucleotide phosphate  (cytosol)
   Genes: ERR2230126.contigs.RAST.CDS.400 or ERR2230126.contigs.RAST.CDS.2363

7. 3-hydroxyacyl-[acyl-carrier-protein] dehydratase (n-C14:0), EC 4.2.1.59
   (R)-3-Hydroxytetradecanoyl-[acyl-carrier protein] → Water + trans-Tetradec-2-enoyl-[acyl-carrier protein]  (cytosol)

8. enoyl-[acyl-carrier-protein] reductase (NADH) (n-C14:0), EC 1.3.1.9
   proton + Nicotinamide adenine dinucleotide - reduced + trans-Tetradec-2-enoyl-[acyl-carrier protein] → Myristoyl-ACP (n-C14:0ACP) + Nicotinamide adenine dinucleotide  (cytosol)
   Genes: ERR2230126.contigs.RAST.CDS.4134

9. 3-oxoacyl-[acyl-carrier-protein] synthase (n-C16:0), EC 2.3.1.41
   proton + Malonyl-[acyl-carrier protein] + Myristoyl-ACP (n-C14:0ACP) → 3-Oxohexadecanoyl-[acyl-carrier protein] + acyl carrier protein + Carbon dioxide  (cytosol)
   Genes: (ERR2230126.contigs.RAST.CDS.588 or ERR2230126.contigs.RAST.CDS.1857) and ERR2230126.contigs.RAST.CDS.3072

10. 3-oxoacyl-[acyl-carrier-protein] reductase (n-C16:0), EC 1.1.1.100
   3-Oxohexadecanoyl-[acyl-carrier protein] + proton + Nicotinamide adenine dinucleotide phosphate - reduced ⇌ R-3-hydroxypalmitoyl-[acyl-carrier protein] + Nicotinamide adenine dinucleotide phosphate  (cytosol)
   Genes: ERR2230126.contigs.RAST.CDS.400 or ERR2230126.contigs.RAST.CDS.2363

11. 3-hydroxyacyl-[acyl-carrier-protein] dehydratase (n-C16:0), EC 4.2.1.59
   R-3-hydroxypalmitoyl-[acyl-carrier protein] → Water + trans-Hexadec-2-enoyl-[acyl-carrier protein]  (cytosol)

12. enoyl-[acyl-carrier-protein] reductase (NADH) (n-C16:0), EC 1.3.1.9
   proton + Nicotinamide adenine dinucleotide - reduced + trans-Hexadec-2-enoyl-[acyl-carrier protein] → Nicotinamide adenine dinucleotide + Palmitoyl-ACP (n-C16:0ACP)  (cytosol)
   Genes: ERR2230126.contigs.RAST.CDS.4134

13. 3-oxoacyl-[acyl-carrier-protein] synthase (n-C18:0), EC 2.3.1.41
   proton + Malonyl-[acyl-carrier protein] + Palmitoyl-ACP (n-C16:0ACP) → 3-Oxooctadecanoyl-[acyl-carrier protein] + acyl carrier protein + Carbon dioxide  (cytosol)
   Genes: (ERR2230126.contigs.RAST.CDS.588 or ERR2230126.contigs.RAST.CDS.1857) and ERR2230126.contigs.RAST.CDS.3072

14. 3-oxoacyl-[acyl-carrier-protein] reductase (n-C18:0), EC 1.1.1.100
   3-Oxooctadecanoyl-[acyl-carrier protein] + proton + Nicotinamide adenine dinucleotide phosphate - reduced ⇌ (R)-3-Hydroxyoctadecanoyl-[acyl-carrier protein] + Nicotinamide adenine dinucleotide phosphate  (cytosol)
   Genes: ERR2230126.contigs.RAST.CDS.2363 or ERR2230126.contigs.RAST.CDS.400

15. 3-hydroxyacyl-[acyl-carrier-protein] dehydratase (n-C18:0), EC 4.2.1.59
   (R)-3-Hydroxyoctadecanoyl-[acyl-carrier protein] → Water + trans-octadec-2-enoyl-[acyl-carrier protein]  (cytosol)

16. enoyl-[acyl-carrier-protein] reductase (NADH) (n-C18:0), EC 1.3.1.9
   proton + Nicotinamide adenine dinucleotide - reduced + trans-octadec-2-enoyl-[acyl-carrier protein] → Nicotinamide adenine dinucleotide + Octadecanoyl-ACP (n-C18:0ACP)  (cytosol)
   Genes: ERR2230126.contigs.RAST.CDS.4134

17. 3-oxoacyl-[acyl-carrier-protein] synthase (n-C10:0), EC 2.3.1.41
   proton + Malonyl-[acyl-carrier protein] + Octanoyl-ACP (n-C8:0ACP) → 3-Oxodecanoyl-[acyl-carrier protein] + acyl carrier protein + Carbon dioxide  (cytosol)
   Genes: ERR2230126.contigs.RAST.CDS.3072 and (ERR2230126.contigs.RAST.CDS.1857 or ERR2230126.contigs.RAST.CDS.588)

18. 3-oxoacyl-[acyl-carrier-protein] reductase (n-C10:0), EC 1.1.1.100
   3-Oxodecanoyl-[acyl-carrier protein] + proton + Nicotinamide adenine dinucleotide phosphate - reduced ⇌ (R)-3-Hydroxydecanoyl-[acyl-carrier protein] + Nicotinamide adenine dinucleotide phosphate  (cytosol)
   Genes: ERR2230126.contigs.RAST.CDS.400 or ERR2230126.contigs.RAST.CDS.2363

19. 3-hydroxyacyl-[acyl-carrier-protein] dehydratase (n-C10:0), EC 4.2.1.59
   (R)-3-Hydroxydecanoyl-[acyl-carrier protein] → Water + trans-Dec-2-enoyl-[acyl-carrier protein]  (cytosol)

20. enoyl-[acyl-carrier-protein] reductase (NADH) (n-C10:0), EC 1.3.1.9
   proton + Nicotinamide adenine dinucleotide - reduced + trans-Dec-2-enoyl-[acyl-carrier protein] → Decanoyl-ACP (n-C10:0ACP) + Nicotinamide adenine dinucleotide  (cytosol)
   Genes: ERR2230126.contigs.RAST.CDS.4134

21. 3-oxoacyl-[acyl-carrier-protein] synthase (n-C12:0), EC 2.3.1.41
   Decanoyl-ACP (n-C10:0ACP) + proton + Malonyl-[acyl-carrier protein] → 3-Oxododecanoyl-[acyl-carrier protein] + acyl carrier protein + Carbon dioxide  (cytosol)
   Genes: ERR2230126.contigs.RAST.CDS.3072 and (ERR2230126.contigs.RAST.CDS.1857 or ERR2230126.contigs.RAST.CDS.588)

22. 3-oxoacyl-[acyl-carrier-protein] reductase (n-C12:0), EC 1.1.1.100
   3-Oxododecanoyl-[acyl-carrier protein] + proton + Nicotinamide adenine dinucleotide phosphate - reduced ⇌ (R)-3-Hydroxydodecanoyl-[acyl-carrier protein] + Nicotinamide adenine dinucleotide phosphate  (cytosol)
   Genes: ERR2230126.contigs.RAST.CDS.2363 or ERR2230126.contigs.RAST.CDS.400

23. 3-hydroxyacyl-[acyl-carrier-protein] dehydratase (n-C12:0), EC 4.2.1.59
   (R)-3-Hydroxydodecanoyl-[acyl-carrier protein] → Water + trans-Dodec-2-enoyl-[acyl-carrier protein]  (cytosol)

24. enoyl-[acyl-carrier-protein] reductase (NADH) (n-C12:0), EC 1.3.1.9
   proton + Nicotinamide adenine dinucleotide - reduced + trans-Dodec-2-enoyl-[acyl-carrier protein] → Dodecanoyl-ACP (n-C12:0ACP) + Nicotinamide adenine dinucleotide  (cytosol)
   Genes: ERR2230126.contigs.RAST.CDS.4134

25. 10-methyl-dodecanoyl-ACPmalonyl-[acyl-carrier-protein] C-acyltransferase (decarboxylating), EC 2.3.1.41
   10-methyl-dodecanoyl-ACP + proton + Malonyl-[acyl-carrier protein] → 12-methyl-3-oxo-tetra-decanoyl-ACP + acyl carrier protein + Carbon dioxide  (cytosol)
   Genes: ERR2230126.contigs.RAST.CDS.3072 and (ERR2230126.contigs.RAST.CDS.588 or ERR2230126.contigs.RAST.CDS.1857)

26. 12-methyl-3-oxo-tetra-decanoyl-ACPNADP+ oxidoreductase, EC 1.1.1.100
   12-methyl-3-oxo-tetra-decanoyl-ACP + proton + Nicotinamide adenine dinucleotide phosphate - reduced ⇌ 12-methyl-3-hydroxy-tetra-decanoyl-ACP + Nicotinamide adenine dinucleotide phosphate  (cytosol)
   Genes: ERR2230126.contigs.RAST.CDS.400 or ERR2230126.contigs.RAST.CDS.2363

27. 12-methyl-3-hydroxy-tetra-decanoyl-ACP hydro-lyase, EC 4.2.1.59
   12-methyl-3-hydroxy-tetra-decanoyl-ACP → 12-methyl-trans-tetra-dec-2-enoyl-ACP + Water  (cytosol)

28. 12-methyl-trans-tetra-dec-2-enoyl-ACPNAD+ oxidoreductase (A-specific), EC 1.3.1.9
   12-methyl-trans-tetra-dec-2-enoyl-ACP + proton + Nicotinamide adenine dinucleotide - reduced → 12-methyl-tetra-decanoyl-ACP + Nicotinamide adenine dinucleotide  (cytosol)
   Genes: ERR2230126.contigs.RAST.CDS.4134

29. 12-methyl-tetra-decanoyl-ACPmalonyl-[acyl-carrier-protein] C-acyltransferase (decarboxylating), EC 2.3.1.41
   12-methyl-tetra-decanoyl-ACP + proton + Malonyl-[acyl-carrier protein] → 14-methyl-3-oxo-hexa-decanoyl-ACP + acyl carrier protein + Carbon dioxide  (cytosol)
   Genes: ERR2230126.contigs.RAST.CDS.3072 and (ERR2230126.contigs.RAST.CDS.588 or ERR2230126.contigs.RAST.CDS.1857)

30. 14-methyl-3-oxo-hexa-decanoyl-ACPNADP+ oxidoreductase, EC 1.1.1.100
   14-methyl-3-oxo-hexa-decanoyl-ACP + proton + Nicotinamide adenine dinucleotide phosphate - reduced ⇌ 14-methyl-3-hydroxy-hexa-decanoyl-ACP + Nicotinamide adenine dinucleotide phosphate  (cytosol)
   Genes: ERR2230126.contigs.RAST.CDS.2363 or ERR2230126.contigs.RAST.CDS.400

31. 14-methyl-3-hydroxy-hexa-decanoyl-ACP hydro-lyase, EC 4.2.1.59
   14-methyl-3-hydroxy-hexa-decanoyl-ACP → 14-methyl-trans-hexa-dec-2-enoyl-ACP + Water  (cytosol)

32. 14-methyl-trans-hexa-dec-2-enoyl-ACPNAD+ oxidoreductase (A-specific), EC 1.3.1.9
   14-methyl-trans-hexa-dec-2-enoyl-ACP + proton + Nicotinamide adenine dinucleotide - reduced → 14-methyl-hexa-decanoyl-ACP + Nicotinamide adenine dinucleotide  (cytosol)
   Genes: ERR2230126.contigs.RAST.CDS.4134

33. 11-methyl-dodecanoyl-ACPmalonyl-[acyl-carrier-protein] C-acyltransferase (decarboxylating), EC 2.3.1.41
   11-methyl-dodecanoyl-ACP + proton + Malonyl-[acyl-carrier protein] → 13-methyl-3-oxo-tetra-decanoyl-ACP + acyl carrier protein + Carbon dioxide  (cytosol)
   Genes: (ERR2230126.contigs.RAST.CDS.1857 or ERR2230126.contigs.RAST.CDS.588) and ERR2230126.contigs.RAST.CDS.3072

34. 13-methyl-3-oxo-tetra-decanoyl-ACPNADP+ oxidoreductase, EC 1.1.1.100
   13-methyl-3-oxo-tetra-decanoyl-ACP + proton + Nicotinamide adenine dinucleotide phosphate - reduced ⇌ 13-methyl-3-hydroxy-tetra-decanoyl-ACP + Nicotinamide adenine dinucleotide phosphate  (cytosol)
   Genes: ERR2230126.contigs.RAST.CDS.2363 or ERR2230126.contigs.RAST.CDS.400

35. 13-methyl-3-hydroxy-tetra-decanoyl-ACP hydro-lyase, EC 4.2.1.59
   13-methyl-3-hydroxy-tetra-decanoyl-ACP → 13-methyl-trans-tetra-dec-2-enoyl-ACP + Water  (cytosol)

36. 13-methyl-trans-tetra-dec-2-enoyl-ACPNAD+ oxidoreductase (A-specific), EC 1.3.1.9
   13-methyl-trans-tetra-dec-2-enoyl-ACP + proton + Nicotinamide adenine dinucleotide - reduced → 13-methyl-tetra-decanoyl-ACP + Nicotinamide adenine dinucleotide  (cytosol)
   Genes: ERR2230126.contigs.RAST.CDS.4134

37. 13-methyl-tetra-decanoyl-ACPmalonyl-[acyl-carrier-protein] C-acyltransferase (decarboxylating), EC 2.3.1.41
   13-methyl-tetra-decanoyl-ACP + proton + Malonyl-[acyl-carrier protein] → 15-methyl-3-oxo-hexa-decanoyl-ACP + acyl carrier protein + Carbon dioxide  (cytosol)
   Genes: (ERR2230126.contigs.RAST.CDS.1857 or ERR2230126.contigs.RAST.CDS.588) and ERR2230126.contigs.RAST.CDS.3072

38. 15-methyl-3-oxo-hexa-decanoyl-ACPNADP+ oxidoreductase, EC 1.1.1.100
   15-methyl-3-oxo-hexa-decanoyl-ACP + proton + Nicotinamide adenine dinucleotide phosphate - reduced ⇌ 15-methyl-3-hydroxy-hexa-decanoyl-ACP + Nicotinamide adenine dinucleotide phosphate  (cytosol)
   Genes: ERR2230126.contigs.RAST.CDS.2363 or ERR2230126.contigs.RAST.CDS.400

39. 15-methyl-3-hydroxy-hexa-decanoyl-ACP hydro-lyase, EC 4.2.1.59
   15-methyl-3-hydroxy-hexa-decanoyl-ACP → 15-methyl-trans-hexa-dec-2-enoyl-ACP + Water  (cytosol)

40. 15-methyl-trans-hexa-dec-2-enoyl-ACPNAD+ oxidoreductase (A-specific), EC 1.3.1.9
   15-methyl-trans-hexa-dec-2-enoyl-ACP + proton + Nicotinamide adenine dinucleotide - reduced → 15-methyl-hexa-decanoyl-ACP + Nicotinamide adenine dinucleotide  (cytosol)
   Genes: ERR2230126.contigs.RAST.CDS.4134

41. 12-methyl-tridecanoyl-ACPmalonyl-[acyl-carrier-protein] C-acyltransferase (decarboxylating), EC 2.3.1.41
   12-methyl-tridecanoyl-ACP + proton + Malonyl-[acyl-carrier protein] → 14-methyl-3-oxo-pentadecanoyl-ACP + acyl carrier protein + Carbon dioxide  (cytosol)
   Genes: (ERR2230126.contigs.RAST.CDS.588 or ERR2230126.contigs.RAST.CDS.1857) and ERR2230126.contigs.RAST.CDS.3072

42. 14-methyl-3-oxo-pentadecanoyl-ACPNADP+ oxidoreductase, EC 1.1.1.100
   14-methyl-3-oxo-pentadecanoyl-ACP + proton + Nicotinamide adenine dinucleotide phosphate - reduced ⇌ 14-methyl-3-hydroxy-pentadecanoyl-ACP + Nicotinamide adenine dinucleotide phosphate  (cytosol)
   Genes: ERR2230126.contigs.RAST.CDS.2363 or ERR2230126.contigs.RAST.CDS.400

43. 2-methylpropionyl-ACPmalonyl-[acyl-carrier-protein] C-acyltransferase (decarboxylating), EC 2.3.1.41
   2-methylpropionyl-ACP,isobutyryl-ACP + proton + Malonyl-[acyl-carrier protein] → 4-methyl-3-oxo-pentanoyl-ACP + acyl carrier protein + Carbon dioxide  (cytosol)
   Genes: ERR2230126.contigs.RAST.CDS.3072 and (ERR2230126.contigs.RAST.CDS.1857 or ERR2230126.contigs.RAST.CDS.588)

44. 4-methyl-3-oxo-pentanoyl-ACPNADP+ oxidoreductase, EC 1.1.1.100
   4-methyl-3-oxo-pentanoyl-ACP + proton + Nicotinamide adenine dinucleotide phosphate - reduced ⇌ 4-methyl-3-hydroxy-pentanoyl-ACP + Nicotinamide adenine dinucleotide phosphate  (cytosol)
   Genes: ERR2230126.contigs.RAST.CDS.400 or ERR2230126.contigs.RAST.CDS.2363

45. 3-methylbutanoyl-ACPmalonyl-[acyl-carrier-protein] C-acyltransferase (decarboxylating), EC 2.3.1.41
   3-methylbutanoyl-ACP,isovaleryl-ACP + proton + Malonyl-[acyl-carrier protein] → 5-methyl-3-oxo-hexanoyl-ACP + acyl carrier protein + Carbon dioxide  (cytosol)
   Genes: (ERR2230126.contigs.RAST.CDS.1857 or ERR2230126.contigs.RAST.CDS.588) and ERR2230126.contigs.RAST.CDS.3072

46. 5-methyl-3-oxo-hexanoyl-ACPNADP+ oxidoreductase, EC 1.1.1.100
   5-methyl-3-oxo-hexanoyl-ACP + proton + Nicotinamide adenine dinucleotide phosphate - reduced ⇌ 5-methyl-3-hydroxy-hexanoyl-ACP + Nicotinamide adenine dinucleotide phosphate  (cytosol)
   Genes: ERR2230126.contigs.RAST.CDS.400 or ERR2230126.contigs.RAST.CDS.2363

47. 5-methyl-3-hydroxy-hexanoyl-ACP hydro-lyase, EC 4.2.1.59
   5-methyl-3-hydroxy-hexanoyl-ACP → 5-methyl-trans-hex-2-enoyl-ACP + Water  (cytosol)

48. 5-methyl-trans-hex-2-enoyl-ACPNAD+ oxidoreductase (A-specific), EC 1.3.1.9
   5-methyl-trans-hex-2-enoyl-ACP + proton + Nicotinamide adenine dinucleotide - reduced → 5-methyl-hexanoyl-ACP + Nicotinamide adenine dinucleotide  (cytosol)
   Genes: ERR2230126.contigs.RAST.CDS.4134

49. 5-methyl-hexanoyl-ACPmalonyl-[acyl-carrier-protein] C-acyltransferase (decarboxylating), EC 2.3.1.41
   5-methyl-hexanoyl-ACP + proton + Malonyl-[acyl-carrier protein] → 7-methyl-3-oxo-octanoyl-ACP + acyl carrier protein + Carbon dioxide  (cytosol)
   Genes: ERR2230126.contigs.RAST.CDS.3072 and (ERR2230126.contigs.RAST.CDS.1857 or ERR2230126.contigs.RAST.CDS.588)

50. 7-methyl-3-oxo-octanoyl-ACPNADP+ oxidoreductase, EC 1.1.1.100
   7-methyl-3-oxo-octanoyl-ACP + proton + Nicotinamide adenine dinucleotide phosphate - reduced ⇌ 7-methyl-3-hydroxy-octanoyl-ACP + Nicotinamide adenine dinucleotide phosphate  (cytosol)
   Genes: ERR2230126.contigs.RAST.CDS.2363 or ERR2230126.contigs.RAST.CDS.400

51. 7-methyl-3-hydroxy-octanoyl-ACP hydro-lyase, EC 4.2.1.59
   7-methyl-3-hydroxy-octanoyl-ACP → 7-methyl-trans-oct-2-enoyl-ACP + Water  (cytosol)

52. 7-methyl-trans-oct-2-enoyl-ACPNAD+ oxidoreductase (A-specific), EC 1.3.1.9
   7-methyl-trans-oct-2-enoyl-ACP + proton + Nicotinamide adenine dinucleotide - reduced → 7-methyl-octanoyl-ACP + Nicotinamide adenine dinucleotide  (cytosol)
   Genes: ERR2230126.contigs.RAST.CDS.4134

53. 7-methyl-octanoyl-ACPmalonyl-[acyl-carrier-protein] C-acyltransferase (decarboxylating), EC 2.3.1.41
   7-methyl-octanoyl-ACP + proton + Malonyl-[acyl-carrier protein] → 9-methyl-3-oxo-decanoyl-ACP + acyl carrier protein + Carbon dioxide  (cytosol)
   Genes: (ERR2230126.contigs.RAST.CDS.1857 or ERR2230126.contigs.RAST.CDS.588) and ERR2230126.contigs.RAST.CDS.3072

54. 9-methyl-3-oxo-decanoyl-ACPNADP+ oxidoreductase, EC 1.1.1.100
   9-methyl-3-oxo-decanoyl-ACP + proton + Nicotinamide adenine dinucleotide phosphate - reduced ⇌ 9-methyl-3-hydroxy-decanoyl-ACP + Nicotinamide adenine dinucleotide phosphate  (cytosol)
   Genes: ERR2230126.contigs.RAST.CDS.400 or ERR2230126.contigs.RAST.CDS.2363

55. 9-methyl-3-hydroxy-decanoyl-ACP hydro-lyase, EC 4.2.1.59
   9-methyl-3-hydroxy-decanoyl-ACP → 9-methyl-trans-dec-2-enoyl-ACP + Water  (cytosol)

56. 9-methyl-trans-dec-2-enoyl-ACPNAD+ oxidoreductase (A-specific), EC 1.3.1.9
   9-methyl-trans-dec-2-enoyl-ACP + proton + Nicotinamide adenine dinucleotide - reduced → 9-methyl-decanoyl-ACP + Nicotinamide adenine dinucleotide  (cytosol)
   Genes: ERR2230126.contigs.RAST.CDS.4134

57. 9-methyl-decanoyl-ACPmalonyl-[acyl-carrier-protein] C-acyltransferase (decarboxylating), EC 2.3.1.41
   9-methyl-decanoyl-ACP + proton + Malonyl-[acyl-carrier protein] → 11-methyl-3-oxo-dodecanoyl-ACP + acyl carrier protein + Carbon dioxide  (cytosol)
   Genes: (ERR2230126.contigs.RAST.CDS.1857 or ERR2230126.contigs.RAST.CDS.588) and ERR2230126.contigs.RAST.CDS.3072

58. 11-methyl-3-oxo-dodecanoyl-ACPNADP+ oxidoreductase, EC 1.1.1.100
   11-methyl-3-oxo-dodecanoyl-ACP + proton + Nicotinamide adenine dinucleotide phosphate - reduced ⇌ 11-methyl-3-hydroxy-dodecanoyl-ACP + Nicotinamide adenine dinucleotide phosphate  (cytosol)
   Genes: ERR2230126.contigs.RAST.CDS.400 or ERR2230126.contigs.RAST.CDS.2363

59. 11-methyl-3-hydroxy-dodecanoyl-ACP hydro-lyase, EC 4.2.1.59
   11-methyl-3-hydroxy-dodecanoyl-ACP → 11-methyl-trans-dodec-2-enoyl-ACP + Water  (cytosol)

60. 11-methyl-trans-dodec-2-enoyl-ACPNAD+ oxidoreductase (A-specific), EC 1.3.1.9
   11-methyl-trans-dodec-2-enoyl-ACP + proton + Nicotinamide adenine dinucleotide - reduced → 11-methyl-dodecanoyl-ACP + Nicotinamide adenine dinucleotide  (cytosol)
   Genes: ERR2230126.contigs.RAST.CDS.4134

61. 4-methyl-3-oxo-hexanoyl-ACPmalonyl-[acyl-carrier-protein] C-acyltransferase (decarboxylating), EC 2.3.1.41
   2-methylbutanoyl-ACP,2-methylbutyryl-ACP + proton + Malonyl-[acyl-carrier protein] → 4-methyl-3-oxo-hexanoyl-ACP + acyl carrier protein + Carbon dioxide  (cytosol)
   Genes: ERR2230126.contigs.RAST.CDS.3072 and (ERR2230126.contigs.RAST.CDS.588 or ERR2230126.contigs.RAST.CDS.1857)

62. 4-methyl-3-oxo-hexanoyl-ACPNADP+ oxidoreductase, EC 1.1.1.100
   4-methyl-3-oxo-hexanoyl-ACP + proton + Nicotinamide adenine dinucleotide phosphate - reduced ⇌ 4-methyl-3-hydroxy-hexanoyl-ACP + Nicotinamide adenine dinucleotide phosphate  (cytosol)
   Genes: ERR2230126.contigs.RAST.CDS.2363 or ERR2230126.contigs.RAST.CDS.400

63. 4-methyl-3-hydroxy-hexanoyl-ACP hydro-lyase, EC 4.2.1.59
   4-methyl-3-hydroxy-hexanoyl-ACP → 4-methyl-trans-hex-2-enoyl-ACP + Water  (cytosol)

64. 4-methyl-trans-hex-2-enoyl-ACPNAD+ oxidoreductase (A-specific), EC 1.3.1.9
   4-methyl-trans-hex-2-enoyl-ACP + proton + Nicotinamide adenine dinucleotide - reduced → 4-methyl-hexanoyl-ACP + Nicotinamide adenine dinucleotide  (cytosol)
   Genes: ERR2230126.contigs.RAST.CDS.4134

65. 4-methyl-hexanoyl-ACPmalonyl-[acyl-carrier-protein] C-acyltransferase (decarboxylating), EC 2.3.1.41
   4-methyl-hexanoyl-ACP + proton + Malonyl-[acyl-carrier protein] → 6-methyl-3-oxo-octanoyl-ACP + acyl carrier protein + Carbon dioxide  (cytosol)
   Genes: (ERR2230126.contigs.RAST.CDS.588 or ERR2230126.contigs.RAST.CDS.1857) and ERR2230126.contigs.RAST.CDS.3072

66. 6-methyl-3-oxo-octanoyl-ACPNADP+ oxidoreductase, EC 1.1.1.100
   6-methyl-3-oxo-octanoyl-ACP + proton + Nicotinamide adenine dinucleotide phosphate - reduced ⇌ 6-methyl-3-hydroxy-octanoyl-ACP + Nicotinamide adenine dinucleotide phosphate  (cytosol)
   Genes: ERR2230126.contigs.RAST.CDS.400 or ERR2230126.contigs.RAST.CDS.2363

67. 6-methyl-3-hydroxy-octanoyl-ACP hydro-lyase, EC 4.2.1.59
   6-methyl-3-hydroxy-octanoyl-ACP → 6-methyl-trans-oct-2-enoyl-ACP + Water  (cytosol)

68. 6-methyl-trans-oct-2-enoyl-ACPNAD+ oxidoreductase (A-specific), EC 1.3.1.9
   6-methyl-trans-oct-2-enoyl-ACP + proton + Nicotinamide adenine dinucleotide - reduced → 6-methyl-octanoyl-ACP + Nicotinamide adenine dinucleotide  (cytosol)
   Genes: ERR2230126.contigs.RAST.CDS.4134

69. 6-methyl-octanoyl-ACPmalonyl-[acyl-carrier-protein] C-acyltransferase (decarboxylating), EC 2.3.1.41
   6-methyl-octanoyl-ACP + proton + Malonyl-[acyl-carrier protein] → 8-methyl-3-oxo-decanoyl-ACP + acyl carrier protein + Carbon dioxide  (cytosol)
   Genes: ERR2230126.contigs.RAST.CDS.3072 and (ERR2230126.contigs.RAST.CDS.588 or ERR2230126.contigs.RAST.CDS.1857)

70. 8-methyl-3-oxo-decanoyl-ACPNADP+ oxidoreductase, EC 1.1.1.100
   8-methyl-3-oxo-decanoyl-ACP + proton + Nicotinamide adenine dinucleotide phosphate - reduced ⇌ 8-methyl-3-hydroxy-decanoyl-ACP + Nicotinamide adenine dinucleotide phosphate  (cytosol)
   Genes: ERR2230126.contigs.RAST.CDS.2363 or ERR2230126.contigs.RAST.CDS.400

71. 8-methyl-3-hydroxy-decanoyl-ACP hydro-lyase, EC 4.2.1.59
   8-methyl-3-hydroxy-decanoyl-ACP → 8-methyl-trans-dec-2-enoyl-ACP + Water  (cytosol)

72. 8-methyl-trans-dec-2-enoyl-ACPNAD+ oxidoreductase (A-specific), EC 1.3.1.9
   8-methyl-trans-dec-2-enoyl-ACP + proton + Nicotinamide adenine dinucleotide - reduced → 8-methyl-decanoyl-ACP + Nicotinamide adenine dinucleotide  (cytosol)
   Genes: ERR2230126.contigs.RAST.CDS.4134

73. 8-methyl-decanoyl-ACPmalonyl-[acyl-carrier-protein] C-acyltransferase (decarboxylating), EC 2.3.1.41
   8-methyl-decanoyl-ACP + proton + Malonyl-[acyl-carrier protein] → 10-methyl-3-oxo-dodecanoyl-ACP + acyl carrier protein + Carbon dioxide  (cytosol)
   Genes: (ERR2230126.contigs.RAST.CDS.588 or ERR2230126.contigs.RAST.CDS.1857) and ERR2230126.contigs.RAST.CDS.3072

74. 10-methyl-3-oxo-dodecanoyl-ACPNADP+ oxidoreductase, EC 1.1.1.100
   10-methyl-3-oxo-dodecanoyl-ACP + proton + Nicotinamide adenine dinucleotide phosphate - reduced ⇌ 10-methyl-3-hydroxy-dodecanoyl-ACP + Nicotinamide adenine dinucleotide phosphate  (cytosol)
   Genes: ERR2230126.contigs.RAST.CDS.400 or ERR2230126.contigs.RAST.CDS.2363

75. 10-methyl-3-hydroxy-dodecanoyl-ACP hydro-lyase, EC 4.2.1.59
   10-methyl-3-hydroxy-dodecanoyl-ACP → 10-methyl-trans-dodec-2-enoyl-ACP + Water  (cytosol)

76. 10-methyl-trans-dodec-2-enoyl-ACPNAD+ oxidoreductase (A-specific), EC 1.3.1.9
   10-methyl-trans-dodec-2-enoyl-ACP + proton + Nicotinamide adenine dinucleotide - reduced → 10-methyl-dodecanoyl-ACP + Nicotinamide adenine dinucleotide  (cytosol)
   Genes: ERR2230126.contigs.RAST.CDS.4134

77. 4-methyl-pentanoyl-ACPmalonyl-[acyl-carrier-protein] C-acyltransferase (decarboxylating), EC 2.3.1.41
   4-methyl-pentanoyl-ACP + proton + Malonyl-[acyl-carrier protein] → 6-methyl-3-oxo-heptanoyl-ACP + acyl carrier protein + Carbon dioxide  (cytosol)
   Genes: (ERR2230126.contigs.RAST.CDS.1857 or ERR2230126.contigs.RAST.CDS.588) and ERR2230126.contigs.RAST.CDS.3072

78. 6-methyl-3-oxo-heptanoyl-ACPNADP+ oxidoreductase, EC 1.1.1.100
   6-methyl-3-oxo-heptanoyl-ACP + proton + Nicotinamide adenine dinucleotide phosphate - reduced ⇌ 6-methyl-3-hydroxy-heptanoyl-ACP + Nicotinamide adenine dinucleotide phosphate  (cytosol)
   Genes: ERR2230126.contigs.RAST.CDS.2363 or ERR2230126.contigs.RAST.CDS.400

79. 3-oxoacyl-[acyl-carrier-protein] synthase (n-C6:0), EC 2.3.1.41
   Butyryl-ACP (n-C4:0ACP) + proton + Malonyl-[acyl-carrier protein] → 3-Oxohexanoyl-[acyl-carrier protein] + acyl carrier protein + Carbon dioxide  (cytosol)
   Genes: (ERR2230126.contigs.RAST.CDS.1857 or ERR2230126.contigs.RAST.CDS.588) and ERR2230126.contigs.RAST.CDS.3072

80. 3-oxoacyl-[acyl-carrier-protein] reductase (n-C6:0), EC 1.1.1.100
   3-Oxohexanoyl-[acyl-carrier protein] + proton + Nicotinamide adenine dinucleotide phosphate - reduced ⇌ (R)-3-Hydroxyhexanoyl-[acyl-carrier protein] + Nicotinamide adenine dinucleotide phosphate  (cytosol)
   Genes: ERR2230126.contigs.RAST.CDS.2363 or ERR2230126.contigs.RAST.CDS.400

81. 3-hydroxyacyl-[acyl-carrier-protein] dehydratase (n-C6:0), EC 4.2.1.59
   (R)-3-Hydroxyhexanoyl-[acyl-carrier protein] → Water + trans-Hex-2-enoyl-[acyl-carrier protein]  (cytosol)

82. enoyl-[acyl-carrier-protein] reductase (NADH) (n-C6:0), EC 1.3.1.9
   proton + Nicotinamide adenine dinucleotide - reduced + trans-Hex-2-enoyl-[acyl-carrier protein] → Hexanoyl-ACP (n-C6:0ACP) + Nicotinamide adenine dinucleotide  (cytosol)
   Genes: ERR2230126.contigs.RAST.CDS.4134

83. 3-oxoacyl-[acyl-carrier-protein] synthase (n-C8:0), EC 2.3.1.41
   proton + Hexanoyl-ACP (n-C6:0ACP) + Malonyl-[acyl-carrier protein] → 3-Oxooctanoyl-[acyl-carrier protein] + acyl carrier protein + Carbon dioxide  (cytosol)
   Genes: ERR2230126.contigs.RAST.CDS.3072 and (ERR2230126.contigs.RAST.CDS.1857 or ERR2230126.contigs.RAST.CDS.588)

84. 3-oxoacyl-[acyl-carrier-protein] reductase (n-C8:0), EC 1.1.1.100
   3-Oxooctanoyl-[acyl-carrier protein] + proton + Nicotinamide adenine dinucleotide phosphate - reduced ⇌ (R)-3-Hydroxyoctanoyl-[acyl-carrier protein] + Nicotinamide adenine dinucleotide phosphate  (cytosol)
   Genes: ERR2230126.contigs.RAST.CDS.2363 or ERR2230126.contigs.RAST.CDS.400

85. 3-hydroxyacyl-[acyl-carrier-protein] dehydratase (n-C8:0), EC 4.2.1.59
   (R)-3-Hydroxyoctanoyl-[acyl-carrier protein] → Water + trans-Oct-2-enoyl-[acyl-carrier protein]  (cytosol)

86. enoyl-[acyl-carrier-protein] reductase (NADH) (n-C8:0), EC 1.3.1.9
   proton + Nicotinamide adenine dinucleotide - reduced + trans-Oct-2-enoyl-[acyl-carrier protein] → Nicotinamide adenine dinucleotide + Octanoyl-ACP (n-C8:0ACP)  (cytosol)
   Genes: ERR2230126.contigs.RAST.CDS.4134

87. 6-methyl-heptanoyl-ACPmalonyl-[acyl-carrier-protein] C-acyltransferase (decarboxylating), EC 2.3.1.41
   6-methyl-heptanoyl-ACP + proton + Malonyl-[acyl-carrier protein] → 8-methyl-3-oxo-nonanoyl-ACP + acyl carrier protein + Carbon dioxide  (cytosol)
   Genes: (ERR2230126.contigs.RAST.CDS.1857 or ERR2230126.contigs.RAST.CDS.588) and ERR2230126.contigs.RAST.CDS.3072

88. 8-methyl-3-oxo-nonanoyl-ACPNADP+ oxidoreductase, EC 1.1.1.100
   8-methyl-3-oxo-nonanoyl-ACP + proton + Nicotinamide adenine dinucleotide phosphate - reduced ⇌ 8-methyl-3-hydroxy-nonanoyl-ACP + Nicotinamide adenine dinucleotide phosphate  (cytosol)
   Genes: ERR2230126.contigs.RAST.CDS.2363 or ERR2230126.contigs.RAST.CDS.400

89. 8-methyl-nonanoyl-ACPmalonyl-[acyl-carrier-protein] C-acyltransferase (decarboxylating), EC 2.3.1.41
   8-methyl-nonanoyl-ACP + proton + Malonyl-[acyl-carrier protein] → 10-methyl-3-oxo-undecanoyl-ACP + acyl carrier protein + Carbon dioxide  (cytosol)
   Genes: (ERR2230126.contigs.RAST.CDS.1857 or ERR2230126.contigs.RAST.CDS.588) and ERR2230126.contigs.RAST.CDS.3072

90. 10-methyl-3-oxo-undecanoyl-ACPNADP+ oxidoreductase, EC 1.1.1.100
   10-methyl-3-oxo-undecanoyl-ACP + proton + Nicotinamide adenine dinucleotide phosphate - reduced ⇌ 10-methyl-3-hydroxy-undecanoyl-ACP + Nicotinamide adenine dinucleotide phosphate  (cytosol)
   Genes: ERR2230126.contigs.RAST.CDS.400 or ERR2230126.contigs.RAST.CDS.2363

91. beta-ketoacyl-ACP synthase, EC 2.3.1.41
   Acetyl-ACP + proton + Malonyl-[acyl-carrier protein] → acyl carrier protein + Acetoacetyl-ACP + Carbon dioxide  (cytosol)
   Genes: (ERR2230126.contigs.RAST.CDS.1857 or ERR2230126.contigs.RAST.CDS.588) and ERR2230126.contigs.RAST.CDS.3072

92. 3-oxoacyl-[acyl-carrier-protein] reductase (n-C4:0), EC 1.1.1.100
   Acetoacetyl-ACP + proton + Nicotinamide adenine dinucleotide phosphate - reduced ⇌ (3R)-3-Hydroxyacyl-[acyl-carrier protein] + Nicotinamide adenine dinucleotide phosphate  (cytosol)
   Genes: ERR2230126.contigs.RAST.CDS.400 or ERR2230126.contigs.RAST.CDS.2363

93. 3-hydroxyacyl-[acyl-carrier-protein] dehydratase (n-C4:0), EC 4.2.1.59
   (3R)-3-Hydroxyacyl-[acyl-carrier protein] → But-2-enoyl-[acyl-carrier protein] + Water  (cytosol)

94. enoyl-[acyl-carrier-protein] reductase (NADH) (n-C4:0), EC 1.3.1.9
   But-2-enoyl-[acyl-carrier protein] + proton + Nicotinamide adenine dinucleotide - reduced → Butyryl-ACP (n-C4:0ACP) + Nicotinamide adenine dinucleotide  (cytosol)
   Genes: ERR2230126.contigs.RAST.CDS.4134

95. 12-methyl-trans-tridec-2-enoyl-ACPNAD+ oxidoreductase (A-specific), EC 1.3.1.9
   12-methyl-trans-tridec-2-enoyl-ACP + proton + Nicotinamide adenine dinucleotide - reduced → 12-methyl-tridecanoyl-ACP + Nicotinamide adenine dinucleotide  (cytosol)
   Genes: ERR2230126.contigs.RAST.CDS.4134

96. 14-methyl-trans-pentadec-2-enoyl-ACPNAD+ oxidoreductase (A-specific), EC 1.3.1.9
   14-methyl-trans-pentadec-2-enoyl-ACP + proton + Nicotinamide adenine dinucleotide - reduced → 14-methyl-pentadecanoyl-ACP + Nicotinamide adenine dinucleotide  (cytosol)
   Genes: ERR2230126.contigs.RAST.CDS.4134

97. 4-methyl-trans-pent-2-enoyl-ACPNAD+ oxidoreductase (A-specific), EC 1.3.1.9
   4-methyl-trans-pent-2-enoyl-ACP + proton + Nicotinamide adenine dinucleotide - reduced → 4-methyl-pentanoyl-ACP + Nicotinamide adenine dinucleotide  (cytosol)
   Genes: ERR2230126.contigs.RAST.CDS.4134

98. 6-methyl-trans-hept-2-enoyl-ACPNAD+ oxidoreductase (A-specific), EC 1.3.1.9
   6-methyl-trans-hept-2-enoyl-ACP + proton + Nicotinamide adenine dinucleotide - reduced → 6-methyl-heptanoyl-ACP + Nicotinamide adenine dinucleotide  (cytosol)
   Genes: ERR2230126.contigs.RAST.CDS.4134

99. 8-methyl-trans-non-2-enoyl-ACPNAD+ oxidoreductase (A-specific), EC 1.3.1.9
   8-methyl-trans-non-2-enoyl-ACP + proton + Nicotinamide adenine dinucleotide - reduced → 8-methyl-nonanoyl-ACP + Nicotinamide adenine dinucleotide  (cytosol)
   Genes: ERR2230126.contigs.RAST.CDS.4134

100. Fatty-Acid- Coenzyme A Ligase (Tetradecanoate), EC 6.2.1.3
   ATP + Coenzyme A + tetradecanoate (n-C14:0) → AMP + Diphosphate + Tetradecanoyl-CoA (n-C14:0CoA)  (cytosol)
   Genes: ERR2230126.contigs.RAST.CDS.4857 or ERR2230126.contigs.RAST.CDS.830 or ERR2230126.contigs.RAST.CDS.490 or ERR2230126.contigs.RAST.CDS.4339 or ERR2230126.contigs.RAST.CDS.323

101. C160 Fatty Acid Activation, EC 6.2.1.3
   ATP + Coenzyme A + Hexadecanoate (n-C16:0) → AMP + Palmitoyl-CoA (n-C16:0CoA) + Diphosphate  (cytosol)
   Genes: ERR2230126.contigs.RAST.CDS.323 or ERR2230126.contigs.RAST.CDS.4339 or ERR2230126.contigs.RAST.CDS.490 or ERR2230126.contigs.RAST.CDS.4857 or ERR2230126.contigs.RAST.CDS.830

102. Fatty-Acid- Coenzyme A Ligase (Hexadecenoate)
   ATP + Coenzyme A + Hexadecenoate (n-C16:1) ⇌ AMP + Hexadecenoyl-CoA (n-C16:1CoA) + Diphosphate  (cytosol)
   Genes: ERR2230126.contigs.RAST.CDS.4339 or ERR2230126.contigs.RAST.CDS.323 or ERR2230126.contigs.RAST.CDS.830 or ERR2230126.contigs.RAST.CDS.4857 or ERR2230126.contigs.RAST.CDS.490

103. C180 Fatty Acid Activation, EC 6.2.1.3
   ATP + Coenzyme A + octadecanoate (n-C18:0) → AMP + Diphosphate + Stearoyl-CoA (n-C18:0CoA)  (cytosol)
   Genes: ERR2230126.contigs.RAST.CDS.4339 or ERR2230126.contigs.RAST.CDS.323 or ERR2230126.contigs.RAST.CDS.4857 or ERR2230126.contigs.RAST.CDS.830 or ERR2230126.contigs.RAST.CDS.490

104. C181 Fatty Acid Activation, EC 6.2.1.3
   ATP + Coenzyme A + octadecenoate (n-C18:1) → AMP + Octadecenoyl-CoA (n-C18:1CoA) + Diphosphate  (cytosol)
   Genes: ERR2230126.contigs.RAST.CDS.830 or ERR2230126.contigs.RAST.CDS.4857 or ERR2230126.contigs.RAST.CDS.490 or ERR2230126.contigs.RAST.CDS.323 or ERR2230126.contigs.RAST.CDS.4339

105. fatty-acid--CoA ligase (ANTEISO15), EC 6.2.1.3
   ATP + Coenzyme A + Fatty acid (Anteiso-C15:0) ⇌ fa4coa,Anteiso-C15:0 CoA Anteisopentadecanoyl-CoA + AMP + Diphosphate  (cytosol)
   Genes: ERR2230126.contigs.RAST.CDS.4339 or ERR2230126.contigs.RAST.CDS.323 or ERR2230126.contigs.RAST.CDS.830 or ERR2230126.contigs.RAST.CDS.4857 or ERR2230126.contigs.RAST.CDS.490

106. fatty-acid--CoA ligase (ANTEISO17), EC 6.2.1.3
   ATP + Coenzyme A + Fatty acid (Anteiso-C17:0) ⇌ fa12coa,Anteiso-C17:0 CoA Anteisoheptadecanoyl-CoA + AMP + Diphosphate  (cytosol)
   Genes: ERR2230126.contigs.RAST.CDS.4857 or ERR2230126.contigs.RAST.CDS.830 or ERR2230126.contigs.RAST.CDS.490 or ERR2230126.contigs.RAST.CDS.4339 or ERR2230126.contigs.RAST.CDS.323

107. fatty-acid--CoA ligase (ISO14), EC 6.2.1.3
   ATP + Coenzyme A + Fatty acid (Iso-C14:0) ⇌ AMP + fa1coa,Iso-C14:0 CoA Isotetradecanoyl-CoA + Diphosphate  (cytosol)
   Genes: ERR2230126.contigs.RAST.CDS.323 or ERR2230126.contigs.RAST.CDS.4339 or ERR2230126.contigs.RAST.CDS.490 or ERR2230126.contigs.RAST.CDS.830 or ERR2230126.contigs.RAST.CDS.4857

108. fatty-acid--CoA ligase (ISO15), EC 6.2.1.3
   ATP + Coenzyme A + Fatty acid (Iso-C15:0) ⇌ AMP + fa3coa,Iso-C15:0 CoA Isopentadecanoyl-CoA + Diphosphate  (cytosol)
   Genes: ERR2230126.contigs.RAST.CDS.323 or ERR2230126.contigs.RAST.CDS.4339 or ERR2230126.contigs.RAST.CDS.830 or ERR2230126.contigs.RAST.CDS.4857 or ERR2230126.contigs.RAST.CDS.490

109. fatty-acid--CoA ligase (ISO16), EC 6.2.1.3
   ATP + Coenzyme A + Fatty acid (iso-C16:0) ⇌ AMP + fa6coa,Iso-C16:0 CoA Isohexadecanoyl-CoA + Diphosphate  (cytosol)
   Genes: ERR2230126.contigs.RAST.CDS.490 or ERR2230126.contigs.RAST.CDS.830 or ERR2230126.contigs.RAST.CDS.4857 or ERR2230126.contigs.RAST.CDS.4339 or ERR2230126.contigs.RAST.CDS.323

110. fatty-acid--CoA ligase (ISO17), EC 6.2.1.3
   ATP + Coenzyme A + Fatty acid (Iso-C17:0) ⇌ AMP + fa11coa, Iso-C17:0 CoA Isoheptadecanoyl-CoA + Diphosphate  (cytosol)
   Genes: ERR2230126.contigs.RAST.CDS.490 or ERR2230126.contigs.RAST.CDS.830 or ERR2230126.contigs.RAST.CDS.4857 or ERR2230126.contigs.RAST.CDS.4339 or ERR2230126.contigs.RAST.CDS.323

Genes: ERR2230126.contigs.RAST.CDS.400, ERR2230126.contigs.RAST.CDS.2363, ERR2230126.contigs.RAST.CDS.3072, ERR2230126.contigs.RAST.CDS.1857, ERR2230126.contigs.RAST.CDS.588, ERR2230126.contigs.RAST.CDS.4134, ERR2230126.contigs.RAST.CDS.4857, ERR2230126.contigs.RAST.CDS.830, ERR2230126.contigs.RAST.CDS.490, ERR2230126.contigs.RAST.CDS.4339, ERR2230126.contigs.RAST.CDS.323